Type III secretion system in Paraurantiacibacter namhicola JCM 16345

Genome GCF_001687545.1 (Alphaproteobacteria); 1 of 37 orthologous groups present.

- MltE, Lytic murein transglycosylase or regulatory protein (may contain LysM/invasin domain), includes type III secretion system proteins IagB/IpgF/YsaH (COG0741): A6F65_RS06790 (WP_067787104.1, 653 aa), A6F65_RS09140 (WP_067788025.1, 586 aa)
Not found in this genome: FlgN (COG3418), LcrH (COG6021), LcrQ (COG6030), SctA (COG6009), SctB (COG6010), SctD (COG6011), SctE (COG5613), SctF (COG6012), SctG (COG3126), SctI (COG6013), SctJ (COG4669), SctK (COG6014), SctL (COG1317), SctN (COG1157), SctO (COG6015), SctP (COG6016), SctQ (COG1886), SctR (COG4790), SctS (COG4794), SctT (COG4791), SctU (COG4792), SctV (COG4789), SctW (COG6017), SycN (COG6023), TyeA (COG6024), YlqH (COG2257), YopE (COG6025), YopH (COG5599), YopM (COG4886), YopP (COG6026), YopR (COG6028), YopT (COG6029), YscB (COG6020), YscE (COG6019), YscG (COG6018), YscX (COG6022)
